A KEGG organism pathway
Organism: Alistipes ihumii (Prokaryotes > Bacteria > Bacteroidota > Alistipes)
Derived from the reference map by orthology, which does not show that the pathway is active here.

Genes
NQ491_01330: TolC family protein [K12340]
NQ491_01730: TolC family protein [K12340]
NQ491_01915: TolC family protein [K12340]
NQ491_03280: TolC family protein [K12340]
NQ491_05140: TolC family protein [K12340]
NQ491_07060: TolC family protein [K12340]
NQ491_07250: TolC family protein [K12340]
NQ491_11170: TolC family protein [K12340]
secDF (NQ491_00075): protein translocase subunit SecDF [K12257]
secE (NQ491_06080): preprotein translocase subunit SecE [K03073]
secG (NQ491_01685): preprotein translocase subunit SecG [K03075]
secY (NQ491_05880): preprotein translocase subunit SecY [K03076]
yajC (NQ491_01030): preprotein translocase subunit YajC [K03210]
yidC (NQ491_01585): membrane protein insertase YidC [K03217]
secA (NQ491_00790): preprotein translocase subunit SecA [K03070; EC 7.4.2.8]
ftsY (NQ491_10115): signal recognition particle-docking protein FtsY [K03110]
ffh (NQ491_06555): signal recognition particle protein [K03106; EC 3.6.5.4]
NQ491_05035: twin-arginine translocase TatA/TatE family subunit [K03116]
tatC (NQ491_05030): twin-arginine translocase subunit TatC [K03118]

This pathway is Bacterial secretion system - Alistipes ihumii.
KEGG pathway aiu03070
Class: Environmental Information Processing > Membrane transport
